Organism: Boechera stricta
Source: PlantRegMap
Method: promoter motif matches that lie in conserved elements or pass the FunTFBS conservation filter

Targets with a functional binding site (FunTFBS) (26):
Bostr.13671s0479, Bostr.15697s0461, Bostr.18473s0271, Bostr.19424s0130, Bostr.19424s0503, Bostr.19424s1074, Bostr.20129s0497, Bostr.22252s0070, Bostr.23794s0288, Bostr.23794s0641, Bostr.25219s0166, Bostr.25463s0178, Bostr.26675s0130, Bostr.26833s0514, Bostr.26833s0585, Bostr.27895s0115, Bostr.27895s0142, Bostr.29827s0181, Bostr.29827s0252, Bostr.2983s0112, Bostr.3148s0246, Bostr.3640s0007, Bostr.3640s0008, Bostr.7867s0426, Bostr.7867s1539,
Bostr.9345s0012

Targets with a motif in a conserved element (107):
Bostr.30275s0180, Bostr.7867s1342, Bostr.19424s0834, Bostr.7867s0225, Bostr.7867s0252, Bostr.23794s0689, Bostr.25993s0215, Bostr.30275s0284, Bostr.19424s0125, Bostr.15654s0065, Bostr.7200s0191, Bostr.9638s0080, Bostr.27895s0127, Bostr.15697s0068, Bostr.15774s0152, Bostr.22252s0357, Bostr.3279s0027, Bostr.18351s0174, Bostr.25463s0304, Bostr.26959s0110, Bostr.13158s0002, Bostr.10689s0025, Bostr.20055s0063, Bostr.24513s0028, Bostr.20903s0020,
Bostr.13175s0035, Bostr.7867s0612, Bostr.30275s0373, Bostr.3148s0209, Bostr.25375s0017, Bostr.7867s1343, Bostr.7867s1488, Bostr.2392s0003, Bostr.15654s0042, Bostr.2983s0003, Bostr.6864s0268, Bostr.2902s0179, Bostr.25219s0556, Bostr.16335s0038, Bostr.22157s0136, Bostr.13129s0062, Bostr.3148s0199, Bostr.15774s0334, Bostr.19424s0773, Bostr.7128s0348, Bostr.13158s0184, Bostr.20505s0008, Bostr.3359s0006, Bostr.0597s0101, Bostr.3148s0232,
Bostr.7903s0043, Bostr.26959s0284, Bostr.25993s0381, Bostr.25375s0038, Bostr.19424s0137, Bostr.25463s0115, Bostr.12302s0016, Bostr.30275s0144, Bostr.15697s0230, Bostr.6758s0079, Bostr.9638s0032, Bostr.30275s0415, Bostr.7867s1512, Bostr.13158s0094, Bostr.3148s0264, Bostr.10273s0449, Bostr.13129s0236, Bostr.13208s0042, Bostr.6251s0061, Bostr.19424s0471, Bostr.13208s0007, Bostr.18473s0037, Bostr.26527s0344, Bostr.26833s0677, Bostr.13175s0026,
Bostr.19424s0540, Bostr.7867s1333, Bostr.19424s0136, Bostr.2570s0335, Bostr.20903s0102, Bostr.25542s0028, Bostr.25993s0074, Bostr.7867s1345, Bostr.25570s0021, Bostr.11568s0052, Bostr.2902s0073, Bostr.13158s0143, Bostr.7867s0439, Bostr.15697s0022, Bostr.19424s0711, Bostr.20129s0343, Bostr.19424s0454, Bostr.15697s0331, Bostr.29827s0266, Bostr.19424s0155, Bostr.7867s0155, Bostr.7128s0354, Bostr.20055s0104, Bostr.26959s0207, Bostr.28625s0189,
Bostr.13129s0422, Bostr.19424s0637, Bostr.29223s0194, Bostr.13175s0070, Bostr.7867s0356, Bostr.0597s0126, Bostr.6864s0178

Regulon: Bostr.28625s0149 targets
